Salmonella sp. A29-2

Carbohydrate-active enzymes of this genome, by CAZy family (locus or protein name [GenBank protein]).
Taxonomy ID: 2876620
Lineage: cellular organisms; Bacteria; Pseudomonadati; Pseudomonadota; Gammaproteobacteria; Enterobacterales; Enterobacteriaceae; Salmonella; unclassified Salmonella
Glycoside Hydrolases (GH) in 47 proteins; GlycosylTransferases (GT) in 44 proteins; Carbohydrate Esterases (CE) in 3 proteins; Carbohydrate-Binding Modules (CBM) in 12 proteins

GH1 (2): K8W53_00320 [UBU87397.1]; K8W53_04045 (BglA) [UBU88090.1]
GH3 (2): K8W53_13460 (NagZ) [UBU85495.1]; K8W53_08270 (BglX) [UBU88864.1]
GH4 (2): K8W53_12910 [UBU85398.1]; K8W53_21290 (MelA) [UBU86906.1]
GH8 (1): K8W53_01115 (BcsZ) [UBU87545.1]
GH13 (4): K8W53_11635 (TreY) [UBU89472.1]; K8W53_00855 [UBU87499.1]; K8W53_09470 (AmyA) [UBU89076.1]; K8W53_20440 (TreC) [UBU86750.1]
GH18+CBM5 (1): K8W53_19580 [UBU86599.1]
GH19+CBM73 (1): K8W53_17960 [UBU86310.1]
GH23 (6): K8W53_05940 (MltF) [UBU88430.1]; K8W53_19760 (SltY) [UBU86634.1]; K8W53_05000 (IagB) [UBU88264.1]; K8W53_21690 [UBU86981.1]; K8W53_03735 (MltC) [UBU88031.1]; K8W53_10300 (EmtA) [UBU89225.1]
GH23+CBM50+CBM50 (1): K8W53_17825 (MltD) [UBU86289.1]
GH24 (2): K8W53_07060 (RrrD) [UBU89563.1]; K8W53_01175 (fragment) [UBU87556.1]
GH30 (1): K8W53_20565 (SrfJ) [UBU86775.1]
GH31 (3): K8W53_19005 [UBU86504.1]; K8W53_22670 [UBU87157.1]; K8W53_00445 (YicI) [UBU87418.1]
GH33 (1): K8W53_13240 [UBU85456.1]
GH37 (2): K8W53_01185 [UBU87558.1]; K8W53_10315 [UBU89590.1]
GH43 (1): K8W53_18460 [UBU86405.1]
GH73 (2): K8W53_13595 (FlgJ) [UBU85521.1]; K8W53_00860 [UBU87500.1]
GH77 (1): K8W53_01640 (MalQ) [UBU87640.1]
GH102 (1): K8W53_04370 (MltA) [UBU88148.1]
GH103 (1): K8W53_05230 (MltB) [UBU88309.1]
GH105 (1): K8W53_09725 [UBU89122.1]
GH108 (1): K8W53_19590 [UBU86601.1]
GH127 (1): K8W53_00780 [UBU87484.1]
GH186 (2): K8W53_13755 (MdoG) [UBU85552.1]; K8W53_11295 [UBU89408.1]
GHnc (2): K8W53_00185 [UBU87371.1]; K8W53_13510 (YceG) [UBU85505.1]
GT1 (1): K8W53_05525 (IroB) [UBU88359.1]
GT2 (10): K8W53_08715 [UBU88949.1]; K8W53_08705 [UBU88947.1]; K8W53_16195 [UBU85998.1]; K8W53_13750 (MdoH) [UBU85551.1]; K8W53_21760 [UBU86995.1]; K8W53_00650 [UBU87458.1]; K8W53_07680 (ArnC) [UBU88753.1]; K8W53_08585 (WcaE) [UBU88924.1]; K8W53_01105 (BcsA) [UBU87543.1]; K8W53_08565 (WcaA) [UBU88920.1]
GT4 (8): K8W53_08640 (WcaL) [UBU88935.1]; K8W53_08610 (WcaI) [UBU88929.1]; K8W53_00615 [UBU87451.1]; K8W53_00575 [UBU87443.1]; K8W53_08575 (WcaC) [UBU88922.1]; K8W53_08725 [UBU88950.1]; K8W53_00590 (WaaB) [UBU87446.1]; K8W53_08730 [UBU88951.1]
GT5 (1): K8W53_01540 (GlgA) [UBU87621.1]
GT8 (2): K8W53_00600 (RfaJ) [UBU87448.1]; K8W53_00595 (WaaO) [UBU87447.1]
GT9 (3): K8W53_00570 (RfaQ) [UBU87442.1]; K8W53_00625 (RfaC) [UBU87453.1]; K8W53_00630 (RfaF) [UBU87454.1]
GT19 (1): K8W53_17980 (LpxB) [UBU86314.1]
GT20 (1): K8W53_09640 (OtsA) [UBU89106.1]
GT26 (1): K8W53_23120 (RffM) [UBU87231.1]
GT28 (1): K8W53_18565 (MurG) [UBU86425.1]
GT30 (1): K8W53_00565 (WaaA) [UBU87441.1]
GT35 (2): K8W53_01635 (MalP) [UBU87639.1]; K8W53_01545 (GlgP) [UBU87622.1]
GT51 (4): K8W53_18175 (MrcB) [UBU86351.1]; K8W53_02695 (MtgA) [UBU87840.1]; K8W53_06125 (PbpC) [UBU88467.1]; K8W53_01740 (MrcA) [UBU87660.1]
GT56 (1): K8W53_23130 [UBU87233.1]
GT73 (1): K8W53_00610 (WaaZ) [UBU87450.1]
GT83 (1): K8W53_07665 (ArnT) [UBU88750.1]
GT119 (2): K8W53_18570 (FtsW) [UBU86426.1]; K8W53_15790 (MrdB) [UBU85922.1]
GT120 (1): K8W53_23125 (WzyE) [UBU87232.1]
GT121 (2): K8W53_00620 (RfaL) [UBU87452.1]; K8W53_08720 [UBU89573.1]
CE8 (1): K8W53_15100 [UBU85805.1]
CE9 (1): K8W53_15570 (NagA) [UBU85886.1]
CE11 (1): K8W53_18535 (LpxC) [UBU86419.1]
CBM34+GH13 (1): K8W53_16990 (MalZ) [UBU86147.1]
CBM48+GH13 (4): K8W53_11640 (GlgX) [UBU89473.1]; K8W53_01530 (GlgX) [UBU87619.1]; K8W53_11630 (TreZ) [UBU89471.1]; K8W53_01525 (GlgB) [UBU87618.1]
CBM50 (4): K8W53_04740 (NlpD) [UBU89543.1]; K8W53_05420 (LysM) [UBU88340.1]; K8W53_09830 (MepM) [UBU89142.1]; K8W53_04110 [UBU88103.1]